CTP biosynthesis via de novo pathway in Pseudothauera nasutitermitis

Class: Pyrimidine metabolism. Proteins placed by automatic annotation (unreviewed entries).

Sub-pathway: UDP from UMP (UMPK route)
Step 1 of 1: UMP kinase (EC 2.7.4.22). Genes: pyrH (E6C76_05020, A0A4S4B105)
  UMP + ATP = UDP + ADP [RHEA:24400]

Sub-pathway: CTP from UDP
Step 2 of 2: CTP synthase (glutamine hydrolyzing) (EC 6.3.4.2). Genes: pyrG (E6C76_05255, A0A4S4B165)
  UTP + L-glutamine + ATP + H2O = CTP + L-glutamate + ADP + phosphate + 2 H(+) [RHEA:26426]
  UTP + NH4(+) + ATP = CTP + ADP + phosphate + 2 H(+) [RHEA:16597]
  L-glutamine + H2O = L-glutamate + NH4(+) [RHEA:15889]
